Propanoyl-CoA degradation in Mycobacterium paraseoulense

Class: Metabolic intermediate metabolism. Proteins placed by automatic annotation (unreviewed entries).

Sub-pathway: succinyl-CoA from propanoyl-CoA
Step 3 of 3: methylmalonyl-CoA mutase (EC 5.4.99.2). Genes: BST39_19195 (A0A1X0I771)
  (R)-methylmalonyl-CoA = succinyl-CoA [RHEA:22888]
